Selenocompound metabolism - Francisella cf. novicida Fx1
KEGG pathway fcf00450
Organism: Francisella cf. novicida Fx1 (Prokaryotes > Bacteria > other Gammaproteobacteria > Francisella)
Projected from a reference pathway through KEGG orthologs, so not all of it need apply to this organism.
Class: Metabolism > Metabolism of other amino acids

[Reactions]
- L-Selenocysteine => L-Alanine + Hydrogen selenide. L-Selenocysteine + Reduced acceptor <=> Hydrogen selenide + L-Alanine + Acceptor (R03599, EC 4.4.1.16). Catalysed by cysteine desulfurase / selenocysteine lyase: FNFX1_0756.
- Selenate => Adenylyl selenate. ATP + Selenate <=> Diphosphate + Adenylyl selenate (R04929, EC 2.7.7.4). Catalysed by sulfate adenylyltransferase subunit 1: FNFX1_0958; sulfate adenylyltransferase subunit 2: FNFX1_0962.
- L-Selenomethionine => Selenomethionyl-tRNA(Met). ATP + L-Selenomethionine + tRNA(Met) <=> AMP + Diphosphate + Selenomethionyl-tRNA(Met) (R04773, EC 6.1.1.10). Catalysed by methionyl-tRNA synthetase: FNFX1_0456.
- Selenite => Hydrogen selenide. Hydrogen selenide + 3 NADP+ + 3 H2O <=> Selenite + 3 NADPH + 5 H+ (R03596, EC 1.8.1.9). Catalysed by thioredoxin reductase (NADPH): FNFX1_0572.
- Methylselenic acid => Methaneselenol. 2 NADPH + 2 H+ + Methylselenic acid <=> 2 NADP+ + 2 H2O + Methaneselenol (R09372, EC 1.8.1.9). Catalysed by thioredoxin reductase (NADPH): FNFX1_0572.
